LPS core biosynthesis in Flavobacterium indicum GPTSA100-9 = DSM 17447

Class: Bacterial outer membrane biogenesis. Proteins placed by automatic annotation (unreviewed entries).

Member: lipid IVA 3-deoxy-D-manno-octulosonic acid transferase (EC 2.4.99.12). Genes: kdtA (KQS_12000, H8XR77)
  lipid IVA (E. coli) + CMP-3-deoxy-beta-D-manno-octulosonate = alpha-Kdo-(2->6)-lipid IVA (E. coli) + CMP + H(+) [RHEA:28066]
